A KEGG organism pathway
Organism: Labrenzia sp. THAF35 (Prokaryotes > Bacteria > Alphaproteobacteria > Labrenzia)
The steps and any description are KEGG's general ones. This genome's genes are matched to them by orthology.

Reactions:
Acetyl phosphate <=> Acetate. ATP + Acetate <=> ADP + Acetyl phosphate (R00315, EC 2.7.2.1). Catalysed by acetate kinase: ackA (FIU93_02230).
L-Glutamate => 2-Oxoglutarate. L-Glutamate + NAD+ + H2O <=> 2-Oxoglutarate + Ammonia + NADH + H+ (R00243, EC 1.4.1.2). Catalysed by glutamate dehydrogenase: gdhB (FIU93_06435).
Taurine => 5-L-Glutamyl-taurine. (5-L-Glutamyl)-peptide + Taurine <=> Peptide + 5-L-Glutamyl-taurine (R01687, EC 2.3.2.2). Catalysed by gamma-glutamyltranspeptidase / glutathione hydrolase: ywrD1 (FIU93_05030), ywrD2 (FIU93_06635), ggt (FIU93_08115).
L-Alanine <=> Pyruvate. L-Alanine + NAD+ + H2O <=> Pyruvate + Ammonia + NADH + H+ (R00396, EC 1.4.1.1). Catalysed by alanine dehydrogenase: ald1 (FIU93_15410).

Name of this pathway: Taurine and hypotaurine metabolism - Labrenzia sp. THAF35
KEGG pathway labt00430
Class: Metabolism > Metabolism of other amino acids
